Pathway: Phosphotransferase system (PTS) - Corynebacterium simulans
KEGG pathway csp02060
Organism: Corynebacterium simulans (Prokaryotes > Bacteria > Actinomycetota > Corynebacterium)
Projected from a reference pathway through KEGG orthologs, so not all of it need apply to this organism.
Class: Environmental Information Processing > Membrane transport

The phosphoenolpyruvate (PEP)-dependent phosphotransferase system (PTS) is a major mechanism used by bacteria for uptake of carbohydrates, particularly hexoses, hexitols, and disaccharides, where the source of energy is from PEP. The PTS consists of two general components, enzyme I (EI) and histidine phosphocarrier protein (HPr), and of membrane-bound sugar specific permeases (enzymes II). Each enzyme II (EII) complex consists of one or two hydrophobic integral membrane domains (domains C and D) and two hydrophilic domains (domains A and B). EII complexes may exist as distinct proteins or as a single multidomain protein. The PTS catalyzes the uptake of carbohydrates and their conversion into their respective phosphoesters during transport. There are four successive phosphoryl transfers in the PTS. Initial autophosphorylation of EI, using PEP as a substrate, is followed by transfer of the phosphoryl group from EI to HPr. EIIA catalyzes the self-phosphoryl transfer from HPr after which the phosphoryl group is transferred to histidine or cysteine residues of EIIB. The sugar is transported through the membrane-bound EIIC and is phosphorylated by the appropriate sugar-specific EIIB.

Interactions and regulation (reference wiring, genes placed by orthology)
- ptsP activates WM42_2465 [ptsH] by phosphorylation.
- WM42_2465 [ptsH] activates nagE, WM42_0947 [scrA], ptbA, the complex of WM42_0748 [ulaA] + WM42_0749 [ulaC] and manP by phosphorylation.
- nagE is linked to N-Acetyl-D-glucosamine 6-phosphate (relation type not given).
- ptbA is linked to Arbutin 6-phosphate/Salicin 6-phosphate (relation type not given).
- WM42_0947 [scrA] is linked to Sucrose 6-phosphate (relation type not given).
- manP activates D-Mannose 6-phosphate by phosphorylation.
- The complex of WM42_0748 [ulaA] + WM42_0749 [ulaC] is linked to L-Ascorbate 6-phosphate (relation type not given).
- WM42_2465 [ptsH] activates fruA by phosphorylation.
- WM42_2467 [fruK] is linked to beta-D-Fructose 1,6-bisphosphate (relation type not given).
- N-Acetyl-D-glucosamine is linked to nagE (relation type not given).
- Sucrose is linked to WM42_0947 [scrA] (relation type not given).
- Arbutin/Salicin is linked to ptbA (relation type not given).
- D-Mannose activates manP by phosphorylation.
- Ascorbate is linked to the complex of WM42_0748 [ulaA] + WM42_0749 [ulaC] (relation type not given).

Genes
- ptsP (WM42_2468): phosphoenolpyruvate-protein phosphotransferase [K08483; EC 2.7.3.9]
- WM42_2465: phosphocarrier, HPr family protein [K02784]
- nagE (WM42_1118): PTS system, N-acetylglucosamine-specific IIBC component [K02804; EC 2.7.1.193]
- WM42_0947: PTS system, sucrose-specific IIBC component [K02810; EC 2.7.1.211]
- ptbA (WM42_1709): PTS system, glucose subfamily, IIA component domain protein [K02757; EC 2.7.1.-]
- manP (WM42_0758): PTS system mannose-specific EIIBCA component [K25814; EC 2.7.1.191]
- WM42_0749: PTS system, Lactose/Cellobiose specific IIB subunit [K02821; EC 2.7.1.194]
- WM42_0748: PTS system sugar-specific permease component family protein [K03475]
- fruA (WM42_2466): PTS system, fructose subfamily, IIA component domain protein [K02770; EC 2.7.1.202]
- WM42_2467: hexose kinase, 1-phosphofructokinase family protein [K00882; EC 2.7.1.56]

Compounds on the reference map, across all species
Pyruvate; D-Glucose; Ascorbate; Phosphoenolpyruvate; Sucrose; D-Glucose 6-phosphate; D-Fructose; D-Galactose; N-Acetyl-D-glucosamine; D-Mannose; Cellobiose; Maltose; Lactose; D-Mannose 6-phosphate; D-Glucosamine; D-Glucosamine 6-phosphate; D-Fructose 1,6-bisphosphate; N-Acetyl-D-glucosamine 6-phosphate; Mannitol; D-Mannitol 1-phosphate; alpha,alpha'-Trehalose 6-phosphate; Nitrogen; D-Sorbitol; alpha,alpha-Trehalose; D-Fructose 1-phosphate; Sorbitol 6-phosphate; D-Galactose 6-phosphate; N-Acetyl-D-galactosamine; Salicin; Sorbose; Chitobiose; Galactitol; D-Glucoside; D-Galactosamine; N-Acetylmuramate; Sorbose 1-phosphate; Maltose 6'-phosphate; 2-Amino-2-deoxy-D-gluconate; 6-Phospho-beta-D-glucosyl-(1,4)-D-glucose; Lactose 6'-phosphate; Arbutin; Arbutin 6-phosphate; Salicin 6-phosphate; Galactitol 1-phosphate; N-Acetyl-D-galactosamine 6-phosphate; D-Galactosamine 6-phosphate; 2-O-(alpha-D-Mannosyl)-D-glycerate; L-Ascorbate 6-phosphate; Fructoselysine; Fructoselysine 6-phosphate; Sucrose 6-phosphate; N-Acetylmuramic acid 6-phosphate; 2-O-(6-Phospho-alpha-mannosyl)-D-glycerate; D-Glucosaminate-6-phosphate; Glucoselysine; Glucoselysine-6-phosphate; N,N'-Diacetylchitobiose 6'-phosphate

Related pathways
- Fructose and mannose metabolism
